Organism: Candidatus Viadribacter manganicus. Proteins placed by automatic annotation (unreviewed entries).

Sub-pathway: 2-hydroxy-3-oxobutyl phosphate from D-ribulose 5-phosphate
Step 1 of 1: 3,4-dihydroxy-2-butanone-4-phosphate synthase (EC 4.1.99.12). Genes: ribB (ATE48_01135, A0A1B1ADI3)
  D-ribulose 5-phosphate = (2S)-2-hydroxy-3-oxobutyl phosphate + formate + H(+) [RHEA:18457]

Sub-pathway: riboflavin from 2-hydroxy-3-oxobutyl phosphate and 5-amino-6-(D-ribitylamino)uracil
Step 1 of 2: 6,7-dimethyl-8-ribityllumazine synthase (EC 2.5.1.78). Genes: ribH (ATE48_01130, A0A1B1AMY8)
  (2S)-2-hydroxy-3-oxobutyl phosphate + 5-amino-6-(D-ribitylamino)uracil = 6,7-dimethyl-8-(1-D-ribityl)lumazine + phosphate + 2 H2O + H(+) [RHEA:26152]

Not placed at a step:
Other members. Genes: ATE48_01145 (A0A1B1AMX3), ATE48_11865 (A0A1B1ANA9)

Pathway: riboflavin biosynthesis (cofactor biosynthesis) in Candidatus Viadribacter manganicus.
